Organism: Brucella anthropi ATCC 49188. Proteins placed by automatic annotation (unreviewed entries).

Sub-pathway: phenylpyruvate from prephenate
Step 1 of 1: prephenate dehydratase (EC 4.2.1.51). Genes: Oant_0018 (A6WUU5)
  prephenate + H(+) = 3-phenylpyruvate + CO2 + H2O [RHEA:21648]

Pathway: L-phenylalanine biosynthesis (amino-acid biosynthesis) in Brucella anthropi ATCC 49188.
